Alanine, aspartate and glutamate metabolism in unclassified Prevotella (metagenomic species pangenome msp_1568)
Subsystem of Gut microbiome atlas model msp_1568, a genome-scale metabolic model of unclassified Prevotella (metagenomic species pangenome msp_1568). It holds 12 reactions.
The model file names no subsystems; reactions are grouped by the subsystem or pathway that their identifiers have in BiGG, VMH, KEGG or MetaCyc, so a group may be only a fragment of its pathway.

reaction | equation | compartment | EC | gene rule | PMID
L-Glutamate:NADP+ oxidoreductase (transaminating) | NADPH + 2-Oxoglutarate + L-Glutamine + H+ → NADP + 2 L-Glutamate | cytosol | 1.4.1.13 | - | -
L-Aspartate:2-oxoglutarate aminotransferase | 2-Oxoglutarate + L-Aspartate ⇌ L-Glutamate + Oxaloacetate | cytosol | 2.6.1.1 | - | -
4-Aminobutanoate:2-oxoglutarate aminotransferase | 2-Oxoglutarate + GABA ⇌ L-Glutamate + 4-Oxobutanoate | cytosol | 2.6.1.19 | - | -
L-Glutamate:NADP+ oxidoreductase (deaminating) | NADPH + NH3 + 2-Oxoglutarate + H+ → H2O + NADP + L-Glutamate | cytosol | 1.4.1.3, 1.4.1.4 | - | -
L-Glutamine amidohydrolase | H2O + L-Glutamine → NH3 + L-Glutamate | cytosol | 3.5.1.2, 3.5.1.38, 6.3.5.5 | - | -
L-Glutamine:D-fructose-6-phosphate aminotransferase (hexose | L-Glutamine + D-fructose-6-phosphate → L-Glutamate + D-Glucosamine phosphate | cytosol | 2.6.1.16 | - | -
L-Aspartic acid:oxygen oxidoreductase (deaminating) | H2O + O2 + L-Aspartate → NH3 + H2O2 + Oxaloacetate | cytosol | 1.4.3.2, 1.4.3.16 | - | -
L-Aspartate:ammonia ligase (AMP-forming) | ATP + NH3 + L-Aspartate → PPi + AMP + L-Asparagine | cytosol | 6.3.1.1 | - | -
L-Asparagine amidohydrolase | H2O + L-Asparagine → NH3 + L-Aspartate | cytosol | 3.5.1.1, 3.5.1.38 | - | -
L-aspartate:L-glutamine amido-ligase (AMP-forming) | H2O + ATP + L-Aspartate + L-Glutamine → PPi + AMP + L-Glutamate + L-Asparagine | cytosol | 6.3.5.4 | - | -
L-Citrulline:L-aspartate ligase (AMP-forming) | ATP + L-Aspartate + Citrulline ⇌ PPi + AMP + L-Argininosuccinate | cytosol | 6.3.4.5 | - | -
N-(L-Argininosuccinate) arginie-lyase | L-Argininosuccinate → L-Arginine + Fumarate | cytosol | 4.3.2.1 | - | -